Cysteine Metabolism in Marinobacterium stanieri DSM 7027
Subsystem of EMBL GEMs Marinobacterium stanieri DSM 7027, a genome-scale metabolic model of Marinobacterium stanieri DSM 7027. It holds 13 reactions and 17 genes.
The model file names no subsystems; reactions are grouped by the subsystem or pathway that their identifiers have in BiGG, VMH, KEGG or MetaCyc, so a group may be only a fragment of its pathway.

1. Alanyl aminopeptidase (cys-gly) (AMPTASECG), EC 3.4.13.18
   Cys-Gly + H2O => L-Cysteine + Glycine  (cytosol)
   Genes: WP_076461713.1 or WP_076463212.1 or WP_076463241.1

2. Cysteine Desulfhydrase (CYSDS), EC 4.4.1.8
   L-Cysteine + H2O => Hydrogen sulfide + Ammonium + Pyruvate  (cytosol)
   Genes: WP_076461376.1

3. Cysteine synthase (CYSS), EC 2.5.1.65
   O-Acetyl-L-serine + Hydrogen sulfide => Acetate + L-Cysteine + H+  (cytosol)
   Genes: WP_076459973.1 or WP_076462893.1

4. Cysteine desulfurase (CYSDSF)
   L-Cysteine => L-Alanine + Sulfur  (cytosol)
   Genes: WP_076463212.1

5. Sulfate adenyltransferase (SADT2), EC 2.7.7.4
   ATP + GTP + H2O + Sulfate => Adenosine 5'-phosphosulfate + GDP + Phosphate + Diphosphate  (cytosol)
   Genes: WP_076464918.1

6. Adenylyl-sulfate kinase (ADSK), EC 2.7.1.25
   Adenosine 5'-phosphosulfate + ATP => ADP + H+ + 3'-Phosphoadenylyl sulfate  (cytosol)
   Genes: WP_076462870.1 or WP_076466185.1

7. Phosphoadenylyl-sulfate reductase (thioredoxin) (PAPSR), EC 1.8.4.8
   3'-Phosphoadenylyl sulfate + Reduced thioredoxin => 2 H+ + Adenosine 3',5'-bisphosphate + Sulfite + Oxidized thioredoxin  (cytosol)
   Genes: WP_010321553.1 or WP_010322287.1

8. 3',5'-bisphosphate nucleotidase (BPNT), EC 3.1.3.7
   H2O + Adenosine 3',5'-bisphosphate => AMP + Phosphate  (cytosol)
   Genes: WP_076460463.1

9. Sulfite reductase  NADPH2 (SULR), EC 1.8.1.2
   5 H+ + 3 NADPH + Sulfite => 3 H2O + Hydrogen sulfide + 3 NADP+  (cytosol)
   Genes: WP_076464028.1

10. Phosphoadenylyl-sulfate reductase (glutaredoxin) (PAPSR2), EC 1.8.4.8
   Glutaredoxin (reduced) + 3'-Phosphoadenylyl sulfate => Glutaredoxin (oxidized) + 2 H+ + Adenosine 3',5'-bisphosphate + Sulfite  (cytosol)
   Genes: WP_010325048.1 or WP_010325116.1

11. Serine O-acetyltransferase (SERAT), EC 2.3.1.30
   Acetyl-CoA + L-Serine <=> O-Acetyl-L-serine + CoA  (cytosol)
   Genes: WP_076463213.1

12. O-acetyl-L-serine sulfhydrylase (SLCYSS), EC 2.5.1.47
   O-Acetyl-L-serine + Thiosulfate => Acetate + S-Sulfo-L-cysteine  (cytosol)
   Genes: WP_076462893.1 or WP_076465751.1

13. S-sulfo-L-cysteine sulfite lyase (SCYSSL)
   2 Reduced glutathione + S-Sulfo-L-cysteine => L-Cysteine + Oxidized glutathione + H+ + Sulfite  (cytosol)